# Lipid metabolism > fatty acid synthesis > plastidial Type II fatty acid synthase (ptFAS) system > ketoacyl-ACP synthase activities > ketoacyl-ACP synthase III

Organism: Ostreococcus lucimarinus
Source: MapMan bin assignment (Mercator4 X4, Ensembl Plants 39)

Genes assigned to this bin (1):
- OSTLU_89176 (hypothetical protein)

Identifier: 5.1.5.2.3
Parent bin: Lipid metabolism > fatty acid synthesis > plastidial Type II fatty acid synthase (ptFAS) system > ketoacyl-ACP synthase activities
